Sulfur relay system - Acropora digitifera (stony coral)
KEGG pathway adf04122
Organism: Acropora digitifera (stony coral) (Eukaryotes > Animals > other Eumetazoa > Cnidarians)
Projected from a reference pathway through KEGG orthologs, so not all of it need apply to this organism.
Class: Genetic Information Processing > Folding, sorting and degradation

Interactions and regulation (reference wiring, genes placed by orthology)
- Key: -> activation, -| inhibition, => induced expression, =| repressed expression, --- binding, -+- dissociation, ..> indirect effect, -/- lost interaction, ... state change.
- 107348176 [iscS] -> 107347802 [TST]
- 107347802 [TST] -> 107348748 [MOCS3]
- 107336366 [CTU1] -> 107352813 [CTU2]
- 107348176 [iscS] -> 107348748 [MOCS3]
- 107344672 [URM1]/107349379 [URM1] -> 107348748 [MOCS3]
- 107333680 [MOCS2B] --- 107348748 [MOCS3]

Genes
- 107348176: cysteine desulfurase, mitochondrial-like [K04487; EC 2.8.1.7]
- 107347802: 3-mercaptopyruvate sulfurtransferase-like [K01011; EC 2.8.1.1, 2.8.1.2]
- 107344672: ubiquitin-related modifier 1-like [K12161]
- 107349379: ubiquitin-related modifier 1-like [K12161]
- 107348748: adenylyltransferase and sulfurtransferase MOCS3-like [K11996; EC 2.7.7.80, 2.8.1.11]
- 107336366: cytoplasmic tRNA 2-thiolation protein 1-like [K14168; EC 2.7.7.-]
- 107352813: cytoplasmic tRNA 2-thiolation protein 2-A-like [K14169]
- 107333680: molybdopterin synthase catalytic subunit-like [K03635; EC 2.8.1.12]
